CMP-3-deoxy-D-manno-octulosonate biosynthesis in Lampropedia cohaerens

Class: Nucleotide-sugar biosynthesis. Proteins placed by automatic annotation (unreviewed entries).

Sub-pathway: CMP-3-deoxy-D-manno-octulosonate from 3-deoxy-D-manno-octulosonate and CTP
Step 1 of 1: 3-deoxy-manno-octulosonate cytidylyltransferase (EC 2.7.7.38). Genes: kdsB (AAV94_11490, A0A0U1PY95)
  3-deoxy-alpha-D-manno-oct-2-ulosonate + CTP = CMP-3-deoxy-beta-D-manno-octulosonate + diphosphate [RHEA:23448]
